L-arginine biosynthesis in Albimonas donghaensis

Class: Amino-acid biosynthesis. Proteins placed by automatic annotation (unreviewed entries).

Sub-pathway: N(2)-acetyl-L-ornithine from L-glutamate
Step 1 of 4: amino-acid N-acetyltransferase (EC 2.3.1.1); glutamate N-acetyltransferase (EC 2.3.1.35). Genes: argJ (SAMN05444336_11128, A0A1H3EZ01)
  L-glutamate + acetyl-CoA = N-acetyl-L-glutamate + CoA + H(+) [RHEA:24292]
  N(2)-acetyl-L-ornithine + L-glutamate = N-acetyl-L-glutamate + L-ornithine [RHEA:15349]
Step 2 of 4: acetylglutamate kinase (EC 2.7.2.8). Genes: argB (SAMN05444336_10227, A0A1H2VCU4)
  N-acetyl-L-glutamate + ATP = N-acetyl-L-glutamyl 5-phosphate + ADP [RHEA:14629]
Step 3 of 4: N-acetyl-gamma-glutamyl-phosphate reductase (EC 1.2.1.38). Genes: argC (SAMN05444336_101126, A0A1H2QRQ8)
  N-acetyl-L-glutamate 5-semialdehyde + phosphate + NADP(+) = N-acetyl-L-glutamyl 5-phosphate + NADPH + H(+) [RHEA:21588]
Step 4 of 4: acetylornithine transaminase (EC 2.6.1.11). Genes: argD (SAMN05444336_10617, A0A1H3C9A8)
  N(2)-acetyl-L-ornithine + 2-oxoglutarate = N-acetyl-L-glutamate 5-semialdehyde + L-glutamate [RHEA:18049]

Sub-pathway: carbamoyl phosphate from bicarbonate
Step 1 of 1: carbamoyl-phosphate synthase (glutamine-hydrolyzing) (EC 6.3.5.5). Genes: carA (SAMN05444336_102355, A0A1H2WEA9)
  hydrogencarbonate + L-glutamine + 2 ATP + H2O = carbamoyl phosphate + L-glutamate + 2 ADP + phosphate + 2 H(+) [RHEA:18633]
  L-glutamine + H2O = L-glutamate + NH4(+) [RHEA:15889]
Step 1 of 1: carbamoyl-phosphate synthase (glutamine-hydrolyzing) (EC 6.3.5.5); carbamoyl-phosphate synthase (ammonia) (EC 6.3.4.16). Genes: carB (SAMN05444336_10352, A0A1H2Y9S6)
  hydrogencarbonate + L-glutamine + 2 ATP + H2O = carbamoyl phosphate + L-glutamate + 2 ADP + phosphate + 2 H(+) [RHEA:18633]
  hydrogencarbonate + NH4(+) + 2 ATP = carbamoyl phosphate + 2 ADP + phosphate + 2 H(+) [RHEA:18029]

Sub-pathway: L-arginine from L-ornithine and carbamoyl phosphate
Step 2 of 3: argininosuccinate synthase (EC 6.3.4.5). Genes: argG (SAMN05444336_102693, A0A1H2XCY4)
  L-citrulline + L-aspartate + ATP = 2-(N(omega)-L-arginino)succinate + AMP + diphosphate + H(+) [RHEA:10932]
Step 3 of 3: argininosuccinate lyase (EC 4.3.2.1). Genes: argH (SAMN05444336_102196, A0A1H2VWS5)
  2-(N(omega)-L-arginino)succinate = fumarate + L-arginine [RHEA:24020]
